# Homologous recombination - Geobacillus thermodenitrificans
KEGG pathway gtn03440
Organism: Geobacillus thermodenitrificans (Prokaryotes > Bacteria > Bacilli > Geobacillus)
Projected from a reference pathway through KEGG orthologs, so not all of it need apply to this organism.
Class: Genetic Information Processing > Replication and repair

Genes:
  GTNG_2511: Single-strand DNA-specific exonuclease [K07462; EC 3.1.-.-]
  GTNG_3426: Single-strand DNA-binding protein, phage-related protein [K03111]
  GTNG_3109: Single-strand binding protein [K03111]
  GTNG_2847: Single-strand DNA binding protein [K03111]
  recF (GTNG_0004): RecF [K03629]
  recO (GTNG_2423): DNA repair protein RecO [K03584]
  recR (GTNG_0018): RecR [K06187]
  GTNG_1149: RecA2 protein [K03553]
  GTNG_2654: DNA polymerase I [K02335; EC 2.7.7.7]
  ruvA (GTNG_2522): Holliday junction DNA helicase RuvA [K03550]
  ruvB (GTNG_2521): Holliday junction DNA helicase RuvB [K03551; EC 5.6.2.4]
  GTNG_2843: Putative phage protein [K01159; EC 3.1.21.10]
  recG (GTNG_1038): ATP-dependent DNA helicase RecG [K03655; EC 5.6.2.4]
  GTNG_3396: Conserved hypothetical protein [K03655; EC 5.6.2.4]
  GTNG_2494: Exodeoxyribonuclease V alpha chain [K03581; EC 3.1.11.5]
  GTNG_2668: DNA polymerase III alpha subunit [K02337; EC 2.7.7.7]
  GTNG_1112: DNA polymerase III alpha subunit [K03763; EC 2.7.7.7]
  GTNG_0002: DNA polymerase III, beta subunit [K02338; EC 2.7.7.7]
  dnaZX (GTNG_0016): DnaZX [K02343; EC 2.7.7.7]
  GTNG_2449: Conserved hypothetical protein [K02340; EC 2.7.7.7]
  GTNG_0024: DNA polymerase III delta subunit [K02341; EC 2.7.7.7]
  GTNG_1315: Conserved hypothetical protein [K02342; EC 2.7.7.7]
  priA (GTNG_1023): Primosomal protein N [K04066; EC 5.6.2.4]
